Wolbachia pipientis wHm-t

Carbohydrate-active enzymes of this genome, by CAZy family (locus or protein name [GenBank protein]).
Taxonomy ID: 955
Lineage: cellular organisms; Bacteria; Pseudomonadati; Pseudomonadota; Alphaproteobacteria; Rickettsiales; Anaplasmataceae; Wolbachieae; Wolbachia
Glycoside Hydrolases (GH) in 4 proteins; GlycosylTransferases (GT) in 4 proteins; Carbohydrate Esterases (CE) in 1 proteins

GH5 (1): wHmt_06100 [BDG76052.1]
GH25 (2): wHmt_14070 [BDG76849.1]; wHmt_11280 (fragment) [BDG76570.1]
GHnc (1): wHmt_00430 [BDG75485.1]
GT2 (1): wHmt_09240 [BDG76366.1]
GT4 (1): wHmt_11700 [BDG76612.1]
GT28 (1): wHmt_05500 (MurG) [BDG75992.1]
GT119 (1): wHmt_06660 [BDG76108.1]
CE4 (1): wHmt_08790 [BDG76321.1]